One subsystem of EMBL GEMs Pontibacter lucknowensis DM9, a genome-scale metabolic model of Pontibacter lucknowensis DM9: 6 reactions and 3 genes.
The model file names no subsystems; reactions are grouped by the subsystem or pathway that their identifiers have in BiGG, VMH, KEGG or MetaCyc, so a group may be only a fragment of its pathway.

1. 4 Hydroxyphenylpyruvateoxygen oxidoreductase, EC 1.13.11.27
   3-(4-Hydroxyphenyl)pyruvate + O2 -> CO2 + Homogentisate  (cytosol)
   Genes: WP_076422384.1

2. Homogentisateoxygen 1 2 oxidoreductase  decyclizing, EC 1.13.11.5
   O2 + Homogentisate -> H+ + 4 Maleylacetoacetate  (cytosol)

3. Maleylacetoacetate isomerase, EC 5.2.1.2
   4 Maleylacetoacetate -> 4 Fumarylacetoacetate  (cytosol)

4. Fumarylacetoacetase, EC 3.7.1.2
   H2O + 4 Fumarylacetoacetate -> Acetoacetate + Fumarate + H+  (cytosol)
   Genes: WP_076422457.1

5. 5 carboxymethyl 2 hydroxymuconate delta isomerase, EC 5.3.3.10
   5-Carboxymethyl-2-hydroxymuconate -> 5-Carboxy-2-oxohept-3-enedioate  (cytosol)

6. 2-hydroxyhepta-2,4-diene-1,7-dioate isomerase
   2-Hydroxyhepta-2-4-dienedioate <-> 2-Oxohept-3-ene-1,7-dioate  (cytosol)
   Genes: WP_007658184.1

Genes: WP_076422384.1, WP_076422457.1, WP_007658184.1

Subsystem: Tyrosine metabolism